Pathway: Chlorocyclohexane and chlorobenzene degradation - Chitinophaga oryzae
KEGG pathway coy00361
Organism: Chitinophaga oryzae (Prokaryotes > Bacteria > Bacteroidota > Chitinophaga)
Derived from the reference map by orthology, which does not show that the pathway is active here.
Class: Metabolism > Xenobiotics biodegradation and metabolism

Reactions:
Benzene => Phenol. Benzene + Oxygen + NADH + H+ <=> Phenol + NAD+ + H2O (R10042, EC 1.14.13.244). Catalysed by phenol/toluene 2-monooxygenase (NADH) P5/A5: HF329_27145.
Phenol => Catechol. Phenol + Oxygen + NADH + H+ <=> Catechol + NAD+ + H2O (R10043, EC 1.14.13.244). Catalysed by phenol/toluene 2-monooxygenase (NADH) P5/A5: HF329_27145.
2,5-Dichloro-carboxymethylenebut-2-en-4-olide => 2,5-Dichloro-4-oxohex-2-enedioate. 2,5-Dichloro-carboxymethylenebut-2-en-4-olide + H2O <=> 2,5-Dichloro-4-oxohex-2-enedioate (R06835, EC 3.1.1.45). Catalysed by carboxymethylenebutenolidase: HF329_32610.
Chloroacetic acid => Glycolate. Chloroacetic acid + H2O <=> Glycolate + Hydrochloric acid (R05287, EC 3.8.1.2). Catalysed by 2-haloacid dehalogenase: HF329_18735.
cis-2-Chloro-4-carboxymethylenebut-2-en-1,4-olide => 2-Chloromaleylacetate. cis-2-Chloro-4-carboxymethylenebut-2-en-1,4-olide + H2O <=> 2-Chloromaleylacetate (R05511, EC 3.1.1.45). Catalysed by carboxymethylenebutenolidase: HF329_32610.
trans-4-Carboxymethylenebut-2-en-4-olide => 2-Maleylacetate. trans-4-Carboxymethylenebut-2-en-4-olide + H2O <=> 2-Maleylacetate (R06838, EC 3.1.1.45). Catalysed by carboxymethylenebutenolidase: HF329_32610.
cis-4-Carboxymethylenebut-2-en-4-olide => 2-Maleylacetate. cis-4-Carboxymethylenebut-2-en-4-olide + H2O <=> 2-Maleylacetate (R03893, EC 3.1.1.45). Catalysed by carboxymethylenebutenolidase: HF329_32610.
Protoanemonin => cis-Acetylacrylate. Protoanemonin + H2O <=> cis-Acetylacrylate (R05510, EC 3.1.1.45). Catalysed by carboxymethylenebutenolidase: HF329_32610.
2,3,5-Trichlorodienelactone => 2,3,5-Trichloromaleylacetate. 2,3,5-Trichlorodienelactone + H2O <=> 2,3,5-Trichloromaleylacetate (R09136, EC 3.1.1.45). Catalysed by carboxymethylenebutenolidase: HF329_32610.
